FAD biosynthesis in Natrinema salifodinae

Class: Cofactor biosynthesis. Proteins placed by automatic annotation (unreviewed entries).

Sub-pathway: FAD from FMN
Step 1 of 1: FAD synthase (EC 2.7.7.2). Genes: ribL (SAMN05216285_0851, A0A1I0ME38)
  FMN + ATP + H(+) = FAD + diphosphate [RHEA:17237]
